A KEGG organism pathway
Organism: Streptomyces vietnamensis (Prokaryotes > Bacteria > Actinomycetota > Streptomyces)
Genes are placed on KEGG's reference pathway by orthology. The organism may not use every step.

Reactions:
di-trans,poly-cis-Undecaprenyl diphosphate => di-trans,poly-cis-Undecaprenyl phosphate. di-trans,poly-cis-Undecaprenyl diphosphate + H2O <=> di-trans,poly-cis-Undecaprenyl phosphate + Orthophosphate (R05627, EC 3.6.1.27). Catalysed by undecaprenyl-diphosphatase: SVTN_05850, SVTN_36180; undecaprenyl-diphosphatase: SVTN_20345.
UDP-N-acetyl-D-glucosamine + di-trans,poly-cis-Undecaprenyl phosphate => N-Acetyl-alpha-D-glucosaminyl-diphospho-ditrans,octacis-undecaprenol. UDP-N-acetyl-D-glucosamine + di-trans,poly-cis-Undecaprenyl phosphate <=> N-Acetyl-alpha-D-glucosaminyl-diphospho-ditrans,octacis-undecaprenol + UMP (R12859, EC 2.7.8.33). Catalysed by UDP-GlcNAc:undecaprenyl-phosphate/decaprenyl-phosphate GlcNAc-1-phosphate transferase: SVTN_25860.
CDP-glycerol + 4-O-[(2R)-1-Glycerophospho]-N-acetyl-beta-D-mannosaminyl-(1->4)-N-acetyl-alpha-D-glucosaminyl-diphospho-ditrans,octacis-undecaprenol => PolyGroP-WTA. n CDP-glycerol + 4-O-[(2R)-1-Glycerophospho]-N-acetyl-beta-D-mannosaminyl-(1->4)-N-acetyl-alpha-D-glucosaminyl-diphospho-ditrans,octacis-undecaprenol <=> n CMP + PolyGroP-WTA (R12861, EC 2.7.8.12). Catalysed by CDP-glycerol glycerophosphotransferase: SVTN_12825, SVTN_12880.

The pathway described above: Teichoic acid biosynthesis - Streptomyces vietnamensis
KEGG pathway svt00552
Class: Metabolism > Glycan biosynthesis and metabolism
